# Pantothenate and CoA biosynthesis - Candidatus Hepatoplasma crinochetorum
KEGG pathway hcr00770
Organism: Candidatus Hepatoplasma crinochetorum (Prokaryotes > Bacteria > Mycoplasmatota > Hepatoplasma)
Projected from a reference pathway through KEGG orthologs, so not all of it need apply to this organism.
Class: Metabolism > Metabolism of cofactors and vitamins

Reactions
Pantetheine 4'-phosphate <=> Dephospho-CoA. ATP + Pantetheine 4'-phosphate <=> Diphosphate + Dephospho-CoA (R03035, EC 2.7.7.3). Catalysed by pantetheine-phosphate adenylyltransferase: coaD (X271_00208).
Dephospho-CoA => CoA. ATP + Dephospho-CoA <=> ADP + CoA (R00130, EC 2.7.1.24). Catalysed by dephospho-CoA kinase: coaE (X271_00470).
CoA + Apo-[acyl-carrier protein] => Acyl-carrier protein + Adenosine 3',5'-bisphosphate. CoA + Apo-[acyl-carrier protein] <=> Adenosine 3',5'-bisphosphate + Acyl-carrier protein (R01625, EC 2.7.8.7). Catalysed by holo-[acyl-carrier protein] synthase: acpS (X271_00188).
